One subsystem of EMBL GEMs Heliobacterium modesticaldum Ice1 Ice1 ATCC 51547, a genome-scale metabolic model of Heliobacterium modesticaldum Ice1 Ice1 ATCC 51547: 3 reactions and 3 genes.
The model file names no subsystems; reactions are grouped by the subsystem or pathway that their identifiers have in BiGG, VMH, KEGG or MetaCyc, so a group may be only a fragment of its pathway.

1. ACP1 FMN, EC 3.1.3.2
   FMN + H2O → Phosphate + Riboflavin  (cytosol)
   Genes: WP_012283589.1

2. GTP cyclohydrolase II
   GTP + 3 H2O → Formate + 2 H+ + Diphosphate + 2 5 Diamino 6 hydroxy 4 5 phosphoribosylamino pyrimidine  (cytosol)
   Genes: WP_012283199.1

3. Diaminohydroxyphosphoribosylaminopyrimidine deaminase
   H+ + H2O + 2 5 Diamino 6 hydroxy 4 5 phosphoribosylamino pyrimidine → 5-Amino-6-(5'-phosphoribosylamino)uracil + Ammonium  (cytosol)
   Genes: WP_041315368.1

Genes: WP_012283589.1, WP_041315368.1, WP_012283199.1

Subsystem: Riboflavin metabolism